Organism: Cupriavidus plantarum. Proteins placed by automatic annotation (unreviewed entries).

Sub-pathway: acetyl-CoA from acetate
Step 1 of 2: acetate kinase (EC 2.7.2.1). Genes: ackA (C7419_1011688, A0A316F0J5)
  acetate + ATP = acetyl phosphate + ADP [RHEA:11352]

Pathway: acetyl-CoA biosynthesis (metabolic intermediate biosynthesis) in Cupriavidus plantarum.
